Choline degradation in Syntrophotalea acetylenica

Class: Amine and polyamine metabolism. Proteins placed by automatic annotation (unreviewed entries).

Other members. Genes: A7E75_09960 (A0A1L3GH84), A7E75_09930 (A0A1L3GHE8)
